Pathway: C5-Branched dibasic acid metabolism - Legionella spiritensis
KEGG pathway lss00660
Organism: Legionella spiritensis (Prokaryotes > Bacteria > other Gammaproteobacteria > Legionella)
The steps and any description are KEGG's general ones. This genome's genes are matched to them by orthology.
Class: Metabolism > Carbohydrate metabolism

Reactions
- (S)-2-Acetolactate => (R)-Acetoin. (S)-2-Acetolactate <=> (R)-Acetoin + CO2 (R02948, EC 4.1.1.5). Catalysed by acetolactate decarboxylase: aldB (NCTC12082_00913).
- Itaconate <=> Itaconyl-CoA. ATP + Itaconate + CoA <=> ADP + Orthophosphate + Itaconyl-CoA (R02404, EC 6.2.1.5). Catalysed by succinyl-CoA synthetase alpha subunit: sucD (NCTC12082_01794); succinyl-CoA synthetase beta subunit: sucC (NCTC12082_01795).
